Phosphatidylglycerol biosynthesis in Roseivivax isoporae LMG 25204

Class: Phospholipid metabolism. Proteins placed by automatic annotation (unreviewed entries).

Sub-pathway: phosphatidylglycerol from CDP-diacylglycerol
Step 2 of 2: phosphatidylglycerophosphatase (EC 3.1.3.27). Genes: RISW2_14865 (X7F5C8)
  a 1,2-diacyl-sn-glycero-3-phospho-(1'-sn-glycero-3'-phosphate) + H2O = a 1,2-diacyl-sn-glycero-3-phospho-(1'-sn-glycerol) + phosphate [RHEA:33751]
